L-cysteine biosynthesis in Hypsibius exemplaris

Class: Amino-acid biosynthesis. Proteins placed by automatic annotation (unreviewed entries).

Sub-pathway: L-cysteine from L-homocysteine and L-serine
Step 1 of 2: cystathionine beta-synthase (EC 4.2.1.22). Genes: BV898_02741 (A0A1W0X7K7)
  L-homocysteine + L-serine = L,L-cystathionine + H2O [RHEA:10112]

Not placed at a step:
Member: cystathionine gamma-synthase (EC 2.5.1.48); plant cystathionine gamma-synthase (EC 2.5.1.160). Genes: BV898_05017 (A0A1W0X0X4)
  O-succinyl-L-homoserine + L-cysteine = L,L-cystathionine + succinate + H(+) [RHEA:20397]
  O-phospho-L-homoserine + L-cysteine = L,L-cystathionine + phosphate [RHEA:80891]
Other members. Genes: BV898_10651 (A0A1W0WIU2), BV898_04222 (A0A1W0X3Z8), BV898_02213 (A0A1W0X8Z2)
